Pathway: Thiamine metabolism - Devosia neptuniae
KEGG pathway dnp00730
Organism: Devosia neptuniae (Prokaryotes > Bacteria > Alphaproteobacteria > Devosia)
Projected from a reference pathway through KEGG orthologs, so not all of it need apply to this organism.
Class: Metabolism > Metabolism of cofactors and vitamins

[Reactions]
  4-Amino-5-hydroxymethyl-2-methylpyrimidine diphosphate + 2-(2-Carboxy-4-methylthiazol-5-yl)ethyl phosphate => Thiamin monophosphate. 4-Amino-5-hydroxymethyl-2-methylpyrimidine diphosphate + 2-(2-Carboxy-4-methylthiazol-5-yl)ethyl phosphate <=> Thiamin monophosphate + Diphosphate + CO2 (R10712, EC 2.5.1.3). Catalysed by thiamine-phosphate pyrophosphorylase: N8A98_12600.
  Thiamin monophosphate => Thiamine. Thiamin monophosphate + H2O <=> Thiamine + Orthophosphate (R02135, EC 3.1.3.100). Catalysed by ribosome biogenesis GTPase / thiamine phosphate phosphatase: rsgA (N8A98_02110).
  Thiamine => Thiamin diphosphate. ATP + Thiamine <=> AMP + Thiamin diphosphate (R00619, EC 2.7.6.2). Catalysed by thiamine pyrophosphokinase: N8A98_13135.
  4-Amino-5-hydroxymethyl-2-methylpyrimidine diphosphate + 4-Methyl-5-(2-phosphooxyethyl)thiazole => Thiamin monophosphate. 4-Amino-5-hydroxymethyl-2-methylpyrimidine diphosphate + 4-Methyl-5-(2-phosphooxyethyl)thiazole <=> Diphosphate + Thiamin monophosphate (R03223, EC 2.5.1.3). Catalysed by thiamine-phosphate pyrophosphorylase: N8A98_12600.
  Thiamin diphosphate => Thiamin monophosphate. Thiamin diphosphate + H2O <=> Thiamin monophosphate + Orthophosphate (R00615, EC 3.6.1.-). Catalysed by ribosome biogenesis GTPase / thiamine phosphate phosphatase: rsgA.
  Thiamin diphosphate => Thiamin triphosphate. Thiamin diphosphate + ADP <=> Thiamin triphosphate + AMP (R11319, EC 2.7.4.3). Catalysed by adenylate kinase: N8A98_18430.
  D-Glyceraldehyde 3-phosphate + Pyruvate => 1-Deoxy-D-xylulose 5-phosphate. Pyruvate + D-Glyceraldehyde 3-phosphate <=> 1-Deoxy-D-xylulose 5-phosphate + CO2 (R05636, EC 2.2.1.7). Catalysed by 1-deoxy-D-xylulose-5-phosphate synthase: dxs (N8A98_11890).
  [Enzyme]-cysteine + L-Cysteine => [Enzyme]-S-sulfanylcysteine. [Enzyme]-cysteine + L-Cysteine <=> [Enzyme]-S-sulfanylcysteine + L-Alanine (R07460, EC 2.8.1.7). Catalysed by cysteine desulfurase: N8A98_02475, N8A98_18955.
